Pathway: Pinene, camphor and geraniol degradation - Brevundimonas nasdae
KEGG pathway bnd00907
Organism: Brevundimonas nasdae (Prokaryotes > Bacteria > Alphaproteobacteria > Brevundimonas)
Projected from a reference pathway through KEGG orthologs, so not all of it need apply to this organism.
Class: Metabolism > Metabolism of terpenoids and polyketides

## Reactions
3-Hydroxy-3-(4-methylpent-3-en-1-yl)glutaryl-CoA => 7-Methyl-3-oxo-6-octenoyl-CoA. 3-Hydroxy-3-(4-methylpent-3-en-1-yl)glutaryl-CoA <=> 7-Methyl-3-oxo-6-octenoyl-CoA + Acetate (R08090, EC 4.1.3.4). Catalysed by hydroxymethylglutaryl-CoA lyase: KWG56_14515.
7-Methyl-3-oxo-6-octenoyl-CoA => 5-Methylhex-4-enoyl-CoA. 7-Methyl-3-oxo-6-octenoyl-CoA + CoA <=> 5-Methylhex-4-enoyl-CoA + Acetyl-CoA (R08091, EC 2.3.1.16). Catalysed by acetyl-CoA acyltransferase: KWG56_17335.
(2E)-5-Methylhexa-2,4-dienoyl-CoA => 3-Hydroxy-5-methylhex-4-enoyl-CoA. (2E)-5-Methylhexa-2,4-dienoyl-CoA + H2O <=> 3-Hydroxy-5-methylhex-4-enoyl-CoA (R08093, EC 4.2.1.17). Catalysed by 3-hydroxyacyl-CoA dehydrogenase / enoyl-CoA hydratase / 3-hydroxybutyryl-CoA epimerase: KWG56_13125.
3-Hydroxy-5-methylhex-4-enoyl-CoA => 5-Methyl-3-oxo-4-hexenoyl-CoA. 3-Hydroxy-5-methylhex-4-enoyl-CoA + NAD+ <=> 5-Methyl-3-oxo-4-hexenoyl-CoA + NADH + H+ (R08094, EC 1.1.1.35). Catalysed by 3-hydroxyacyl-CoA dehydrogenase / enoyl-CoA hydratase / 3-hydroxybutyryl-CoA epimerase: KWG56_13125.
5-Methyl-3-oxo-4-hexenoyl-CoA => 3-Methylcrotonyl-CoA. 5-Methyl-3-oxo-4-hexenoyl-CoA + CoA <=> 3-Methylcrotonyl-CoA + Acetyl-CoA (R08095, EC 2.3.1.16). Catalysed by acetyl-CoA acyltransferase: KWG56_17335.
cis-2-Methyl-5-isopropylhexa-2,5-dienoyl-CoA => 3-Hydroxy-2,6-dimethyl-5-methylene-heptanoyl-CoA. cis-2-Methyl-5-isopropylhexa-2,5-dienoyl-CoA + H2O <=> 3-Hydroxy-2,6-dimethyl-5-methylene-heptanoyl-CoA (R06411, EC 4.2.1.17). Catalysed by 3-hydroxyacyl-CoA dehydrogenase / enoyl-CoA hydratase / 3-hydroxybutyryl-CoA epimerase: KWG56_13125.
trans-2-Methyl-5-isopropylhexa-2,5-dienoyl-CoA => 3-Hydroxy-2,6-dimethyl-5-methylene-heptanoyl-CoA. trans-2-Methyl-5-isopropylhexa-2,5-dienoyl-CoA + H2O <=> 3-Hydroxy-2,6-dimethyl-5-methylene-heptanoyl-CoA (R06412, EC 4.2.1.17). Catalysed by 3-hydroxyacyl-CoA dehydrogenase / enoyl-CoA hydratase / 3-hydroxybutyryl-CoA epimerase: KWG56_13125.
